MapMan bin: Chromatin organisation > DNA methylation > RNA-independent DNA methylation > regulatory cofactor (ORTH/VIM)
Species: Trochodendron aralioides
Database: MapMan bin assignment (PLAZA 5.0)
Identifier: 12.5.2.3
Parent bin: Chromatin organisation > DNA methylation > RNA-independent DNA methylation

Genes assigned to this bin (3):
- TAR629G3149
- TAR622G1212
- TAR371G0570
